Lipid IV(A) biosynthesis in Pseudomonas laurylsulfativorans

Class: Glycolipid biosynthesis. Proteins placed by automatic annotation (unreviewed entries).

Sub-pathway: lipid IV(A) from (3R)-3-hydroxytetradecanoyl-[acyl-carrier-protein] and UDP-N-acetyl-alpha-D-glucosamine
Step 1 of 6: acyl-[acyl-carrier-protein]--UDP-N-acetylglucosamine O-acyltransferase (EC 2.3.1.129). Genes: lpxA (B0D71_08620, A0A2S3VSP1)
  a (3R)-hydroxyacyl-[ACP] + UDP-N-acetyl-alpha-D-glucosamine = a UDP-3-O-[(3R)-3-hydroxyacyl]-N-acetyl-alpha-D-glucosamine + holo-[ACP] [RHEA:67812]
Step 2 of 6: UDP-3-O-acyl-N-acetylglucosamine deacetylase (EC 3.5.1.108). Genes: lpxC (B0D71_19400, A0A2S3VL15)
  a UDP-3-O-[(3R)-3-hydroxyacyl]-N-acetyl-alpha-D-glucosamine + H2O = a UDP-3-O-[(3R)-3-hydroxyacyl]-alpha-D-glucosamine + acetate [RHEA:67816]
Step 4 of 6: UDP-2,3-diacylglucosamine diphosphatase (EC 3.6.1.54). Genes: lpxH (B0D71_14795, A0A2S3VNE9)
  UDP-2-N,3-O-bis[(3R)-3-hydroxytetradecanoyl]-alpha-D-glucosamine + H2O = 2-N,3-O-bis[(3R)-3-hydroxytetradecanoyl]-alpha-D-glucosaminyl 1-phosphate + UMP + 2 H(+) [RHEA:25213]
Step 6 of 6: tetraacyldisaccharide 4'-kinase (EC 2.7.1.130). Genes: lpxK (B0D71_24510, A0A2S3VIY3)
  a lipid A disaccharide + ATP = a lipid IVA + ADP + H(+) [RHEA:67840]
